N-acetylneuraminate degradation in Dolosigranulum pigrum ATCC 51524

Class: Amino-sugar metabolism. Proteins placed by automatic annotation (unreviewed entries).

Sub-pathway: D-fructose 6-phosphate from N-acetylneuraminate
Step 3 of 5: N-acylglucosamine-6-phosphate 2-epimerase (EC 5.1.3.9). Genes: nanE (HMPREF9703_00648, H3NDF8)
  an N-acyl-D-glucosamine 6-phosphate = an N-acyl-D-mannosamine 6-phosphate [RHEA:23932]
